Pathway: Ribosome - Dermacentor albipictus (winter tick) (part 2 of 2)
KEGG pathway dalb03010
Organism: Dermacentor albipictus (winter tick) (Eukaryotes > Animals > other Arthropods > Chelicerates)
Genes are placed on KEGG's reference pathway by orthology. The organism may not use every step.

[Genes]
139058512: 5S ribosomal RNA [K01981]
139058513: 5S ribosomal RNA [K01981]
139058514: 5S ribosomal RNA [K01981]
139058515: 5S ribosomal RNA [K01981]
139058516: 5S ribosomal RNA [K01981]
139058517: 5S ribosomal RNA [K01981]
139058518: 5S ribosomal RNA [K01981]
139058519: 5S ribosomal RNA [K01981]
139058520: 5S ribosomal RNA [K01981]
139058521: 5S ribosomal RNA [K01981]
139058522: 5S ribosomal RNA [K01981]
139058523: 5S ribosomal RNA [K01981]
139058524: 5S ribosomal RNA [K01981]
139058525: 5S ribosomal RNA [K01981]
139058526: 5S ribosomal RNA [K01981]
139058527: 5S ribosomal RNA [K01981]
139058528: 5S ribosomal RNA [K01981]
139058529: 5S ribosomal RNA [K01981]
139058530: 5S ribosomal RNA [K01981]
139058531: 5S ribosomal RNA [K01981]
139058532: 5S ribosomal RNA [K01981]
139058533: 5S ribosomal RNA [K01981]
139058534: 5S ribosomal RNA [K01981]
139058535: 5S ribosomal RNA [K01981]
139058536: 5S ribosomal RNA [K01981]
139058537: 5S ribosomal RNA [K01981]
139058538: 5S ribosomal RNA [K01981]
139058539: 5S ribosomal RNA [K01981]
139058540: 5S ribosomal RNA [K01981]
139058541: 5S ribosomal RNA [K01981]
139058542: 5S ribosomal RNA [K01981]
139058543: 5S ribosomal RNA [K01981]
139058544: 5S ribosomal RNA [K01981]
139058545: 5S ribosomal RNA [K01981]
139058546: 5S ribosomal RNA [K01981]
139058547: 5S ribosomal RNA [K01981]
139058548: 5S ribosomal RNA [K01981]
139058549: 5S ribosomal RNA [K01981]
139058550: 5S ribosomal RNA [K01981]
139058551: 5S ribosomal RNA [K01981]
139058552: 5S ribosomal RNA [K01981]
139058553: 5S ribosomal RNA [K01981]
139058554: 5S ribosomal RNA [K01981]
139058555: 5S ribosomal RNA [K01981]
139058556: 5S ribosomal RNA [K01981]
139058557: 5S ribosomal RNA [K01981]
139058558: 5S ribosomal RNA [K01981]
139058559: 5S ribosomal RNA [K01981]
139058560: 5S ribosomal RNA [K01981]
139058561: 5S ribosomal RNA [K01981]
139058562: 5S ribosomal RNA [K01981]
139058563: 5S ribosomal RNA [K01981]
139058564: 5S ribosomal RNA [K01981]
139058565: 5S ribosomal RNA [K01981]
139058566: 5S ribosomal RNA [K01981]
139058567: 5S ribosomal RNA [K01981]
139058568: 5S ribosomal RNA [K01981]
139058569: 5S ribosomal RNA [K01981]
139058570: 5S ribosomal RNA [K01981]
139058571: 5S ribosomal RNA [K01981]
139058572: 5S ribosomal RNA [K01981]
139058573: 5S ribosomal RNA [K01981]
139058574: 5S ribosomal RNA [K01981]
139058575: 5S ribosomal RNA [K01981]
139058576: 5S ribosomal RNA [K01981]
139058577: 5S ribosomal RNA [K01981]
139058578: 5S ribosomal RNA [K01981]
139058579: 5S ribosomal RNA [K01981]
139058580: 5S ribosomal RNA [K01981]
139058581: 5S ribosomal RNA [K01981]
139058582: 5S ribosomal RNA [K01981]
139058583: 5S ribosomal RNA [K01981]
139058584: 5S ribosomal RNA [K01981]
139058585: 5S ribosomal RNA [K01981]
139058586: 5S ribosomal RNA [K01981]
139058587: 5S ribosomal RNA [K01981]
139058588: 5S ribosomal RNA [K01981]
139058589: 5S ribosomal RNA [K01981]
139058590: 5S ribosomal RNA [K01981]
139058591: 5S ribosomal RNA [K01981]
139058592: 5S ribosomal RNA [K01981]
139058593: 5S ribosomal RNA [K01981]
139058594: 5S ribosomal RNA [K01981]
139058595: 5S ribosomal RNA [K01981]
139058596: 5S ribosomal RNA [K01981]
139058597: 5S ribosomal RNA [K01981]
139058598: 5S ribosomal RNA [K01981]
139058599: 5S ribosomal RNA [K01981]
139058600: 5S ribosomal RNA [K01981]
139058601: 5S ribosomal RNA [K01981]
139058602: 5S ribosomal RNA [K01981]
139058603: 5S ribosomal RNA [K01981]
139058604: 5S ribosomal RNA [K01981]
139058605: 5S ribosomal RNA [K01981]
139058606: 5S ribosomal RNA [K01981]
139058607: 5S ribosomal RNA [K01981]
139058608: 5S ribosomal RNA [K01981]
139058609: 5S ribosomal RNA [K01981]
139058610: 5S ribosomal RNA [K01981]
139058611: 5S ribosomal RNA [K01981]
139058612: 5S ribosomal RNA [K01981]
139058613: 5S ribosomal RNA [K01981]
139058614: 5S ribosomal RNA [K01981]
139058615: 5S ribosomal RNA [K01981]
139058616: 5S ribosomal RNA [K01981]
139058617: 5S ribosomal RNA [K01981]
139058618: 5S ribosomal RNA [K01981]
139058619: 5S ribosomal RNA [K01981]
139058620: 5S ribosomal RNA [K01981]
139058621: 5S ribosomal RNA [K01981]
139058622: 5S ribosomal RNA [K01981]
139058623: 5S ribosomal RNA [K01981]
139058624: 5S ribosomal RNA [K01981]
139058625: 5S ribosomal RNA [K01981]
139058626: 5S ribosomal RNA [K01981]
139058627: 5S ribosomal RNA [K01981]
139058628: 5S ribosomal RNA [K01981]
139058629: 5S ribosomal RNA [K01981]
139058630: 5S ribosomal RNA [K01981]
139058631: 5S ribosomal RNA [K01981]
139058632: 5S ribosomal RNA [K01981]
139058633: 5S ribosomal RNA [K01981]
139058634: 5S ribosomal RNA [K01981]
139058635: 5S ribosomal RNA [K01981]
139058636: 5S ribosomal RNA [K01981]
139058637: 5S ribosomal RNA [K01981]
139058638: 5S ribosomal RNA [K01981]
139058639: 5S ribosomal RNA [K01981]
139058640: 5S ribosomal RNA [K01981]
139058641: 5S ribosomal RNA [K01981]
139058642: 5S ribosomal RNA [K01981]
139058643: 5S ribosomal RNA [K01981]
139058644: 5S ribosomal RNA [K01981]
139058645: 5S ribosomal RNA [K01981]
139058646: 5S ribosomal RNA [K01981]
139058647: 5S ribosomal RNA [K01981]
139058648: 5S ribosomal RNA [K01981]
139058649: 5S ribosomal RNA [K01981]
139058650: 5S ribosomal RNA [K01981]
139058651: 5S ribosomal RNA [K01981]
139058652: 5S ribosomal RNA [K01981]
139058653: 5S ribosomal RNA [K01981]
139058654: 5S ribosomal RNA [K01981]
139058655: 5S ribosomal RNA [K01981]
139058656: 5S ribosomal RNA [K01981]
139058657: 5S ribosomal RNA [K01981]
139058658: 5S ribosomal RNA [K01981]
139058659: 5S ribosomal RNA [K01981]
139058660: 5S ribosomal RNA [K01981]
139058661: 5S ribosomal RNA [K01981]
139058662: 5S ribosomal RNA [K01981]
139058663: 5S ribosomal RNA [K01981]
139058664: 5S ribosomal RNA [K01981]
139058665: 5S ribosomal RNA [K01981]
139058666: 5S ribosomal RNA [K01981]
139058667: 5S ribosomal RNA [K01981]
139058668: 5S ribosomal RNA [K01981]
139058669: 5S ribosomal RNA [K01981]
139058670: 5S ribosomal RNA [K01981]
139058671: 5S ribosomal RNA [K01981]
139058672: 5S ribosomal RNA [K01981]
139058673: 5S ribosomal RNA [K01981]
139058674: 5S ribosomal RNA [K01981]
139058675: 5S ribosomal RNA [K01981]
139058676: 5S ribosomal RNA [K01981]
139058677: 5S ribosomal RNA [K01981]
139058678: 5S ribosomal RNA [K01981]
139058679: 5S ribosomal RNA [K01981]
139058680: 5S ribosomal RNA [K01981]
139058681: 5S ribosomal RNA [K01981]
139058682: 5S ribosomal RNA [K01981]
139058683: 5S ribosomal RNA [K01981]
139058684: 5S ribosomal RNA [K01981]
139058685: 5S ribosomal RNA [K01981]
139058686: 5S ribosomal RNA [K01981]
139058687: 5S ribosomal RNA [K01981]
139058688: 5S ribosomal RNA [K01981]
139058689: 5S ribosomal RNA [K01981]
139058690: 5S ribosomal RNA [K01981]
139058691: 5S ribosomal RNA [K01981]
139058692: 5S ribosomal RNA [K01981]
139058693: 5S ribosomal RNA [K01981]
139058694: 5S ribosomal RNA [K01981]
139058695: 5S ribosomal RNA [K01981]
139058696: 5S ribosomal RNA [K01981]
139058697: 5S ribosomal RNA [K01981]
139058698: 5S ribosomal RNA [K01981]
139058699: 5S ribosomal RNA [K01981]
139058700: 5S ribosomal RNA [K01981]
139058701: 5S ribosomal RNA [K01981]
139058702: 5S ribosomal RNA [K01981]
139058703: 5S ribosomal RNA [K01981]
139058704: 5S ribosomal RNA [K01981]
139058705: 5S ribosomal RNA [K01981]
139058706: 5S ribosomal RNA [K01981]
139058707: 5S ribosomal RNA [K01981]
139058708: 5S ribosomal RNA [K01981]
139058710: 5S ribosomal RNA [K01981]
139058711: 5S ribosomal RNA [K01981]
139058712: 5S ribosomal RNA [K01981]
139058713: 5S ribosomal RNA [K01981]
139058714: 5S ribosomal RNA [K01981]
139058715: 5S ribosomal RNA [K01981]
139058716: 5S ribosomal RNA [K01981]
139058717: 5S ribosomal RNA [K01981]
139058718: 5S ribosomal RNA [K01981]
139058719: 5S ribosomal RNA [K01981]
139058720: 5S ribosomal RNA [K01981]
139058721: 5S ribosomal RNA [K01981]
139058722: 5S ribosomal RNA [K01981]
139058723: 5S ribosomal RNA [K01981]
139058724: 5S ribosomal RNA [K01981]
139058725: 5S ribosomal RNA [K01981]
139058726: 5S ribosomal RNA [K01981]
139058727: 5S ribosomal RNA [K01981]
139058728: 5S ribosomal RNA [K01981]
139058729: 5S ribosomal RNA [K01981]
139058730: 5S ribosomal RNA [K01981]
139058731: 5S ribosomal RNA [K01981]
139058732: 5S ribosomal RNA [K01981]
139058733: 5S ribosomal RNA [K01981]
139058734: 5S ribosomal RNA [K01981]
139058735: 5S ribosomal RNA [K01981]
139058736: 5S ribosomal RNA [K01981]
139058737: 5S ribosomal RNA [K01981]
139058738: 5S ribosomal RNA [K01981]
139058739: 5S ribosomal RNA [K01981]
139058740: 5S ribosomal RNA [K01981]
139058741: 5S ribosomal RNA [K01981]
139058742: 5S ribosomal RNA [K01981]
139058743: 5S ribosomal RNA [K01981]
139058744: 5S ribosomal RNA [K01981]
139058745: 5S ribosomal RNA [K01981]
139058746: 5S ribosomal RNA [K01981]
139058747: 5S ribosomal RNA [K01981]
139058748: 5S ribosomal RNA [K01981]
139058749: 5S ribosomal RNA [K01981]
139058750: 5S ribosomal RNA [K01981]
139058751: 5S ribosomal RNA [K01981]
139058752: 5S ribosomal RNA [K01981]
139058753: 5S ribosomal RNA [K01981]
139058754: 5S ribosomal RNA [K01981]
139058755: 5S ribosomal RNA [K01981]
139058756: 5S ribosomal RNA [K01981]
139058757: 5S ribosomal RNA [K01981]
139058758: 5S ribosomal RNA [K01981]
139058759: 5S ribosomal RNA [K01981]
139058760: 5S ribosomal RNA [K01981]
139058761: 5S ribosomal RNA [K01981]
139058762: 5S ribosomal RNA [K01981]
139058763: 5S ribosomal RNA [K01981]
139058764: 5S ribosomal RNA [K01981]
139058765: 5S ribosomal RNA [K01981]
139058766: 5S ribosomal RNA [K01981]
139058767: 5S ribosomal RNA [K01981]
139058768: 5S ribosomal RNA [K01981]
139058769: 5S ribosomal RNA [K01981]
139058770: 5S ribosomal RNA [K01981]
139058771: 5S ribosomal RNA [K01981]
139058772: 5S ribosomal RNA [K01981]
139058773: 5S ribosomal RNA [K01981]
139058774: 5S ribosomal RNA [K01981]
139058775: 5S ribosomal RNA [K01981]
139058776: 5S ribosomal RNA [K01981]
139058777: 5S ribosomal RNA [K01981]
139058778: 5S ribosomal RNA [K01981]
139058779: 5S ribosomal RNA [K01981]
139058780: 5S ribosomal RNA [K01981]
139058781: 5S ribosomal RNA [K01981]
139058782: 5S ribosomal RNA [K01981]
139058783: 5S ribosomal RNA [K01981]
139058784: 5S ribosomal RNA [K01981]
139058785: 5S ribosomal RNA [K01981]
139058786: 5S ribosomal RNA [K01981]
139058787: 5S ribosomal RNA [K01981]
139058788: 5S ribosomal RNA [K01981]
139058789: 5S ribosomal RNA [K01981]
139058790: 5S ribosomal RNA [K01981]
139058791: 5S ribosomal RNA [K01981]
139058792: 5S ribosomal RNA [K01981]
139058793: 5S ribosomal RNA [K01981]
139058794: 5S ribosomal RNA [K01981]
139058795: 5S ribosomal RNA [K01981]
139058796: 5S ribosomal RNA [K01981]
139059745: 5S ribosomal RNA [K01981]
135908046: 5.8S ribosomal RNA [K01986]
135908059: 5.8S ribosomal RNA [K01986]
135908065: 5.8S ribosomal RNA [K01986]
135908066: 5.8S ribosomal RNA [K01986]
135919067: 5.8S ribosomal RNA [K01986]
139051105: 5.8S ribosomal RNA [K01986]
139051106: 5.8S ribosomal RNA [K01986]
139051111: 5.8S ribosomal RNA [K01986]
139051119: 5.8S ribosomal RNA [K01986]
139051127: 5.8S ribosomal RNA [K01986]
139051129: 5.8S ribosomal RNA [K01986]
139051136: 5.8S ribosomal RNA [K01986]
139051137: 5.8S ribosomal RNA [K01986]
139051138: 5.8S ribosomal RNA [K01986]
139051139: 5.8S ribosomal RNA [K01986]
139051147: 5.8S ribosomal RNA [K01986]
139051153: 5.8S ribosomal RNA [K01986]
139051158: 5.8S ribosomal RNA [K01986]
139053122: 5.8S ribosomal RNA [K01986]
139053128: 5.8S ribosomal RNA [K01986]
139053140: 5.8S ribosomal RNA [K01986]
139053151: 5.8S ribosomal RNA [K01986]
139053154: 5.8S ribosomal RNA [K01986]
139053155: 5.8S ribosomal RNA [K01986]
139053156: 5.8S ribosomal RNA [K01986]
139053157: 5.8S ribosomal RNA [K01986]
139053158: 5.8S ribosomal RNA [K01986]
139053159: 5.8S ribosomal RNA [K01986]
139053160: 5.8S ribosomal RNA [K01986]
139053161: 5.8S ribosomal RNA [K01986]
139053162: 5.8S ribosomal RNA [K01986]
139053163: 5.8S ribosomal RNA [K01986]
139053164: 5.8S ribosomal RNA [K01986]
139053165: 5.8S ribosomal RNA [K01986]
139053172: 5.8S ribosomal RNA [K01986]
139053183: 5.8S ribosomal RNA [K01986]
139053194: 5.8S ribosomal RNA [K01986]
139053233: 5.8S ribosomal RNA [K01986]
139053240: 5.8S ribosomal RNA [K01986]
139053251: 5.8S ribosomal RNA [K01986]
139053253: 5.8S ribosomal RNA [K01986]
139053254: 5.8S ribosomal RNA [K01986]
139053256: 5.8S ribosomal RNA [K01986]
139053257: 5.8S ribosomal RNA [K01986]
139053258: 5.8S ribosomal RNA [K01986]
139053259: 5.8S ribosomal RNA [K01986]
139053260: 5.8S ribosomal RNA [K01986]
139053261: 5.8S ribosomal RNA [K01986]
139053262: 5.8S ribosomal RNA [K01986]
139053263: 5.8S ribosomal RNA [K01986]
139053264: 5.8S ribosomal RNA [K01986]
139053274: 5.8S ribosomal RNA [K01986]
139053285: 5.8S ribosomal RNA [K01986]
139053296: 5.8S ribosomal RNA [K01986]
139053326: 5.8S ribosomal RNA [K01986]
139053327: 5.8S ribosomal RNA [K01986]
139053328: 5.8S ribosomal RNA [K01986]
139053329: 5.8S ribosomal RNA [K01986]
139053337: 5.8S ribosomal RNA [K01986]
139053346: 5.8S ribosomal RNA [K01986]
139053353: 5.8S ribosomal RNA [K01986]
139053423: 5.8S ribosomal RNA [K01986]
139053424: 5.8S ribosomal RNA [K01986]
139053425: 5.8S ribosomal RNA [K01986]
139053426: 5.8S ribosomal RNA [K01986]
139053427: 5.8S ribosomal RNA [K01986]
139053434: 5.8S ribosomal RNA [K01986]
139053445: 5.8S ribosomal RNA [K01986]
139053455: 5.8S ribosomal RNA [K01986]
139053458: 5.8S ribosomal RNA [K01986]
139053505: 5.8S ribosomal RNA [K01986]
139053506: 5.8S ribosomal RNA [K01986]
139053516: 5.8S ribosomal RNA [K01986]
139053526: 5.8S ribosomal RNA [K01986]
139053527: 5.8S ribosomal RNA [K01986]
139053529: 5.8S ribosomal RNA [K01986]
139053536: 5.8S ribosomal RNA [K01986]
139053548: 5.8S ribosomal RNA [K01986]
139053557: 5.8S ribosomal RNA [K01986]
139053558: 5.8S ribosomal RNA [K01986]
139053559: 5.8S ribosomal RNA [K01986]
139053711: 5.8S ribosomal RNA [K01986]
139053721: 5.8S ribosomal RNA [K01986]
139053722: 5.8S ribosomal RNA [K01986]
139053730: 5.8S ribosomal RNA [K01986]
139053741: 5.8S ribosomal RNA [K01986]
139053745: 5.8S ribosomal RNA [K01986]
139053746: 5.8S ribosomal RNA [K01986]
139053786: 5.8S ribosomal RNA [K01986]
139053797: 5.8S ribosomal RNA [K01986]
139053799: 5.8S ribosomal RNA [K01986]
139053800: 5.8S ribosomal RNA [K01986]
139053808: 5.8S ribosomal RNA [K01986]
139053819: 5.8S ribosomal RNA [K01986]
139053820: 5.8S ribosomal RNA [K01986]
139053821: 5.8S ribosomal RNA [K01986]
139053829: 5.8S ribosomal RNA [K01986]
139053837: 5.8S ribosomal RNA [K01986]
139053838: 5.8S ribosomal RNA [K01986]
139053841: 5.8S ribosomal RNA [K01986]
139053850: 5.8S ribosomal RNA [K01986]
139053851: 5.8S ribosomal RNA [K01986]
139053854: 5.8S ribosomal RNA [K01986]
139053861: 5.8S ribosomal RNA [K01986]
139053862: 5.8S ribosomal RNA [K01986]
139053870: 5.8S ribosomal RNA [K01986]
139053877: 5.8S ribosomal RNA [K01986]
139053878: 5.8S ribosomal RNA [K01986]
139053886: 5.8S ribosomal RNA [K01986]
139053890: 5.8S ribosomal RNA [K01986]
139053894: 5.8S ribosomal RNA [K01986]
139053897: 5.8S ribosomal RNA [K01986]
139053902: 5.8S ribosomal RNA [K01986]
139053906: 5.8S ribosomal RNA [K01986]
139053910: 5.8S ribosomal RNA [K01986]
139053914: 5.8S ribosomal RNA [K01986]
139053919: 5.8S ribosomal RNA [K01986]
139053923: 5.8S ribosomal RNA [K01986]
139053929: 5.8S ribosomal RNA [K01986]
139053932: 5.8S ribosomal RNA [K01986]
139053936: 5.8S ribosomal RNA [K01986]
139053942: 5.8S ribosomal RNA [K01986]
139053946: 5.8S ribosomal RNA [K01986]
139053953: 5.8S ribosomal RNA [K01986]
139053959: 5.8S ribosomal RNA [K01986]
139053962: 5.8S ribosomal RNA [K01986]
139053966: 5.8S ribosomal RNA [K01986]
139053969: 5.8S ribosomal RNA [K01986]
139053973: 5.8S ribosomal RNA [K01986]
139053976: 5.8S ribosomal RNA [K01986]
139053980: 5.8S ribosomal RNA [K01986]
139053987: 5.8S ribosomal RNA [K01986]
139053993: 5.8S ribosomal RNA [K01986]
139053995: 5.8S ribosomal RNA [K01986]
139054000: 5.8S ribosomal RNA [K01986]
139054003: 5.8S ribosomal RNA [K01986]
139054006: 5.8S ribosomal RNA [K01986]
139054016: 5.8S ribosomal RNA [K01986]
139054020: 5.8S ribosomal RNA [K01986]
139054025: 5.8S ribosomal RNA [K01986]
139054030: 5.8S ribosomal RNA [K01986]
139054035: 5.8S ribosomal RNA [K01986]
139054041: 5.8S ribosomal RNA [K01986]
139054043: 5.8S ribosomal RNA [K01986]
139054046: 5.8S ribosomal RNA [K01986]
139054051: 5.8S ribosomal RNA [K01986]
139054055: 5.8S ribosomal RNA [K01986]
139054059: 5.8S ribosomal RNA [K01986]
139054063: 5.8S ribosomal RNA [K01986]
139054072: 5.8S ribosomal RNA [K01986]
135913764: small ribosomal subunit protein uS2-like isoform X1 [K02998]
135913765: small ribosomal subunit protein uS2-like [K02998]
RpS2 (135918926): (RefSeq) small ribosomal subunit protein uS5 [K02981]
RpS3 (139057236): (RefSeq) small ribosomal subunit protein uS3 [K02985]
RpS3A (135917522): (RefSeq) small ribosomal subunit protein eS1 [K02984]
RpS4 (135918644): (RefSeq) small ribosomal subunit protein eS4 [K02987]
135907440: uncharacterized protein [K02989]
RpS6 (135919487): (RefSeq) small ribosomal subunit protein eS6 [K02991]
RpS7 (139061356): (RefSeq) small ribosomal subunit protein eS7 [K02993]
RpS8 (135896697): (RefSeq) small ribosomal subunit protein eS8 [K02995]
RpS9 (135898260): (RefSeq) small ribosomal subunit protein uS4 [K02997]
135903858: small ribosomal subunit protein eS10-like [K02947]
RpS11 (135921745): (RefSeq) small ribosomal subunit protein uS17 [K02949]
RpS12 (139046995): (RefSeq) small ribosomal subunit protein eS12 [K02951]
RpS13 (135911317): (RefSeq) small ribosomal subunit protein uS15 [K02953]
135910522: small ribosomal subunit protein uS11 [K02955]
135918112: small ribosomal subunit protein uS11-like [K02955]
RpS15 (135909024): (RefSeq) small ribosomal subunit protein uS19 [K02958]
139048828: small ribosomal subunit protein uS8 [K02957]
RpS16 (135903860): (RefSeq) small ribosomal subunit protein uS9 [K02960]
RpS17 (135904560): (RefSeq) small ribosomal subunit protein eS17 isoform X1 [K02962]
RpS18 (135905908): (RefSeq) small ribosomal subunit protein uS13 [K02964]
135910070: small ribosomal subunit protein eS19-like [K02966]
RpS20 (139060914): (RefSeq) small ribosomal subunit protein uS10 [K02969]
RpS21 (135907800): (RefSeq) small ribosomal subunit protein eS21 [K02971]
RpS23 (135913277): (RefSeq) small ribosomal subunit protein uS12 [K02973]
RpS24 (139053727): (RefSeq) small ribosomal subunit protein eS24 isoform X1 [K02974]
RpS25 (135910101): (RefSeq) small ribosomal subunit protein eS25 [K02975]
RpS26 (135909660): (RefSeq) small ribosomal subunit protein eS26 [K02976]
RpS27 (135899524): (RefSeq) small ribosomal subunit protein eS27 [K02978]
135902481: ubiquitin-ribosomal protein eS31 fusion protein [K02977]
RpS30 (139060145): (RefSeq) ubiquitin-like FUBI-ribosomal protein eS30 fusion protein isoform X1 [K02983]
135907454: small ribosomal subunit protein RACK1-like isoform X1 [K14753]
Rack1 (135918198): (RefSeq) small ribosomal subunit protein RACK1 [K14753]
mRpS2 (135899067): (RefSeq) small ribosomal subunit protein uS2m [K02967]
mRpS5 (135915253): (RefSeq) small ribosomal subunit protein uS5m [K02988]
mRpS6 (135904008): (RefSeq) small ribosomal subunit protein bS6m isoform X1 [K02990]
mRpS7 (135909493): (RefSeq) small ribosomal subunit protein uS7m [K02992]
mRpS9 (135921281): (RefSeq) small ribosomal subunit protein uS9m isoform X1 [K02996]
mRpS10 (135912671): (RefSeq) small ribosomal subunit protein uS10m [K02946]
mRpS11 (135909600): (RefSeq) small ribosomal subunit protein uS11 isoform X1 [K02948]
tko (135919253): (RefSeq) small ribosomal subunit protein uS12m [K02950]
mRpS14 (139057488): (RefSeq) small ribosomal subunit protein uS14m [K02954]
bonsai (139060243): (RefSeq) small ribosomal subunit protein uS15m isoform X1 [K02956]
mRpS16 (135916124): (RefSeq) small ribosomal subunit protein bS16m [K02959]
mRpS17 (135906681): (RefSeq) small ribosomal subunit protein uS17m [K02961]
mRpS18C (135901243): (RefSeq) small ribosomal subunit protein bS18m [K02963]
mRpS18A (135904366): (RefSeq) large ribosomal subunit protein mL66 [K02963]
mRpS21 (135916536): (RefSeq) small ribosomal subunit protein bS21m [K02970]
mRpS18B (135903958): (RefSeq) uncharacterized protein mRpS18B [K16174]
mRpS22 (135897389): (RefSeq) small ribosomal subunit protein mS22 [K17401]
mRpS23 (139055892): (RefSeq) small ribosomal subunit protein mS23 isoform X1 [K17402]
mRpS24 (135901085): (RefSeq) small ribosomal subunit protein uS3m [K17403]
mRpS25 (135909258): (RefSeq) small ribosomal subunit protein mS25 [K17404]
135900451: small ribosomal subunit protein mS26-like [K17405]
135915494: small ribosomal subunit protein mS27 [K17406]
mRpS28 (135905921): (RefSeq) small ribosomal subunit protein bS1m [K17407]
mRpS29 (135906930): (RefSeq) small ribosomal subunit protein mS29 [K17408]
mRpS30 (135909636): (RefSeq) large ribosomal subunit protein mL65 [K17409]
mRpS31 (135910793): (RefSeq) small ribosomal subunit protein mS31 [K17410]
mRpS34 (135918696): (RefSeq) small ribosomal subunit protein mS34 [K17412]
mRpS35 (135903655): (RefSeq) small ribosomal subunit protein mS35 [K17413]
135911073: alpha-ketoglutarate dehydrogenase component 4 isoform X1 [K17414]
139055321: uncharacterized protein [K27290]
135900885: uncharacterized protein [K16830]
135905915: small ribosomal subunit protein mS39 [K17659]
RpL3 (139048976): (RefSeq) large ribosomal subunit protein uL3 [K02925]
RpL4 (135919879): (RefSeq) large ribosomal subunit protein uL4 [K02930]
RpL5 (135900608): (RefSeq) large ribosomal subunit protein uL18A [K02932]
RpL6 (135904668): (RefSeq) large ribosomal subunit protein eL6 isoform X1 [K02934]
135898881: large ribosomal subunit protein uL30-like isoform X1 [K02937]
139046632: large ribosomal subunit protein uL30-like isoform X1 [K02937]
RpL7A (135901236): (RefSeq) large ribosomal subunit protein eL8 [K02936]
RpL8 (135913070): (RefSeq) large ribosomal subunit protein uL2 [K02938]
RpL9 (135902994): (RefSeq) large ribosomal subunit protein uL6 [K02940]
RpL10 (135921499): (RefSeq) large ribosomal subunit protein uL16 isoform X1 [K02866]
135904354: large ribosomal subunit protein uL1-like isoform X1 [K02865]
135909083: large ribosomal subunit protein uL1-like [K02865]
135919247: large ribosomal subunit protein uL1-like [K02865]
139050473: large ribosomal subunit protein uL1-like [K02865]
139050662: large ribosomal subunit protein uL1-like [K02865]
139050780: large ribosomal subunit protein uL1-like isoform X1 [K02865]
139050781: large ribosomal subunit protein uL1-like isoform X1 [K02865]
RpL11 (135913931): (RefSeq) large ribosomal subunit protein uL5 isoform X1 [K02868]
RpL12 (135912741): (RefSeq) large ribosomal subunit protein uL11 [K02870]
RpL13 (135912707): (RefSeq) large ribosomal subunit protein eL13 [K02873]
139052393: large ribosomal subunit protein eL13-like [K02873]
RpL13A (139060014): (RefSeq) large ribosomal subunit protein uL13 [K02872]
RpL14 (139053271): (RefSeq) large ribosomal subunit protein eL14 isoform X1 [K02875]
RpL15 (139049567): (RefSeq) large ribosomal subunit protein eL15 [K02877]
RpL17 (135908226): (RefSeq) large ribosomal subunit protein uL22 [K02880]
RpL18 (135912911): (RefSeq) large ribosomal subunit protein eL18 [K02883]
RpL18A (135906214): (RefSeq) large ribosomal subunit protein eL20 [K02882]
RpL19 (135908479): (RefSeq) large ribosomal subunit protein eL19 [K02885]
RpL21 (139057325): (RefSeq) large ribosomal subunit protein eL21 [K02889]
139055863: large ribosomal subunit protein eL22-like [K02891]
RpL23 (135902171): (RefSeq) large ribosomal subunit protein uL14 [K02894]
RpL23A (135918645): (RefSeq) large ribosomal subunit protein uL23 [K02893]
135902200: probable ribosome biogenesis protein RLP24 [K02896]
RpL24 (135906264): (RefSeq) large ribosomal subunit protein eL24 [K02896]
139057530: probable ribosome biogenesis protein RLP24 [K02896]
RpL26 (135907944): (RefSeq) large ribosomal subunit protein uL24 [K02898]
RpL27 (135921296): (RefSeq) large ribosomal subunit protein eL27 isoform X1 [K02901]
RpL27A (135902116): (RefSeq) large ribosomal subunit protein uL15 isoform X1 [K02900]
RpL28 (139047680): (RefSeq) large ribosomal subunit protein eL28 [K02903]
RpL29 (135921802): (RefSeq) large ribosomal subunit protein eL29 [K02905]
RpL30 (135908465): (RefSeq) large ribosomal subunit protein eL30 [K02908]
135900647: large ribosomal subunit protein eL31-like [K02910]
RpL32 (135913573): (RefSeq) large ribosomal subunit protein eL32 [K02912]
139051399: large ribosomal subunit protein eL34-like [K02915]
RpL35 (139052399): (RefSeq) large ribosomal subunit protein uL29 isoform X1 [K02918]
RpL35A (135909337): (RefSeq) large ribosomal subunit protein eL33 isoform X1 [K02917]
RpL36 (135921319): (RefSeq) large ribosomal subunit protein eL36 [K02920]
RpL37a (135903636): (RefSeq) large ribosomal subunit protein eL37 [K02922]
RpL37A (139054710): (RefSeq) large ribosomal subunit protein eL43 [K02921]
135910100: ubiquitin-ribosomal protein eL40 fusion protein-like [K02927]
135912238: uncharacterized protein [K02927]
RpL36A (135904176): (RefSeq) large ribosomal subunit protein eL42 isoform X1 [K02929]
RpLP0 (139057386): (RefSeq) large ribosomal subunit protein uL10 [K02941]
RpLP1 (139059826): (RefSeq) large ribosomal subunit protein P1 [K02942]
RpLP2 (135919338): (RefSeq) large ribosomal subunit protein P2 [K02943]
mRpL1 (139049168): (RefSeq) large ribosomal subunit protein uL1m isoform X1 [K02863]
mRpL2 (135913953): (RefSeq) large ribosomal subunit protein uL2m [K02886]
mRpL3 (135907438): (RefSeq) large ribosomal subunit protein uL3m [K02906]
mRpL4 (135904415): (RefSeq) large ribosomal subunit protein uL4m [K02926]
mRpL9 (135899569): (RefSeq) large ribosomal subunit protein bL9m [K02939]
mRpL10 (135904121): (RefSeq) large ribosomal subunit protein uL10m [K02864]
mRpL11 (139047302): (RefSeq) large ribosomal subunit protein uL11m [K02867]
mRpL12 (139049133): (RefSeq) large ribosomal subunit protein bL12m [K02935]
mRpL13 (135906648): (RefSeq) large ribosomal subunit protein uL13m [K02871]
mRpL14 (139050814): (RefSeq) large ribosomal subunit protein uL14m [K02874]
mRpL15 (135918738): (RefSeq) large ribosomal subunit protein uL15m [K02876]
mRpL16 (135914239): (RefSeq) large ribosomal subunit protein uL16m isoform X1 [K02878]
mRpL17 (135913276): (RefSeq) large ribosomal subunit protein bL17m [K02879]
mRpL18 (135910896): (RefSeq) large ribosomal subunit protein uL18m isoform X1 [K02881]
mRpL19 (135918637): (RefSeq) large ribosomal subunit protein bL19m isoform X1 [K02884]
mRpL20 (139055890): (RefSeq) large ribosomal subunit protein bL20m isoform X1 [K02887]
mRpL21 (135900494): (RefSeq) large ribosomal subunit protein bL21m [K02888]
mRpL22 (135905666): (RefSeq) large ribosomal subunit protein uL22m [K02890]
mRpL23 (139051028): (RefSeq) large ribosomal subunit protein uL23m isoform X1 [K02892]
mRpL24 (135909604): (RefSeq) large ribosomal subunit protein uL24m [K02895]
mRpL27 (135898668): (RefSeq) uncharacterized protein mRpL27 [K02899]
mRpL28 (135917286): (RefSeq) large ribosomal subunit protein bL28m isoform X1 [K02902]
mRpL30 (135902766): (RefSeq) large ribosomal subunit protein uL30m isoform X1 [K02907]
mRpL32 (135896270): (RefSeq) large ribosomal subunit protein bL32m [K02911]
mRpL36 (135896830): (RefSeq) large ribosomal subunit protein bL36m [K02919]
mRpL37 (135910068): (RefSeq) large ribosomal subunit protein mL37 isoform X1 [K17418]
mRpL38 (139054189): (RefSeq) large ribosomal subunit protein mL38 [K17419]
mRpL39 (139050004): (RefSeq) large ribosomal subunit protein mL39 [K17420]
mRpL40 (135919987): (RefSeq) large ribosomal subunit protein mL40 [K17421]
mRpL41 (135903767): (RefSeq) large ribosomal subunit protein mL41 [K17422]
mRpL42 (135906878): (RefSeq) large ribosomal subunit protein mL42 [K17423]
135899673: large ribosomal subunit protein mL43-like [K17424]
135899687: large ribosomal subunit protein mL43-like [K17424]
mRpL44 (135904589): (RefSeq) large ribosomal subunit protein mL44 [K17425; EC 3.1.26.-]
mRpL45 (135898416): (RefSeq) large ribosomal subunit protein mL45 [K17426]
mRpL46 (135918694): (RefSeq) large ribosomal subunit protein mL46 isoform X1 [K17427]
mRpL47 (135913118): (RefSeq) large ribosomal subunit protein uL29m isoform X1 [K17428]
mRpL48 (139057291): (RefSeq) large ribosomal subunit protein mL48 [K17429]
mRpL50 (135898493): (RefSeq) uncharacterized protein mRpL50 [K17431]
mRpL51 (135911678): (RefSeq) large ribosomal subunit protein mL51 isoform X1 [K17432]
mRpL52 (139054243): (RefSeq) large ribosomal subunit protein mL52 [K17433]
mRpL53 (139057677): (RefSeq) large ribosomal subunit protein mL53 [K17434]
135902175: large ribosomal subunit protein mL54-like [K17435]
139057531: large ribosomal subunit protein mL54-like [K17435]
mRpL55 (135910804): (RefSeq) large ribosomal subunit protein mL55 [K17436]
135913762: large ribosomal subunit protein mL62-like [K15033; EC 3.1.1.29]
139048905: large ribosomal subunit protein mL62-like [K15033; EC 3.1.1.29]
CRIF (135898776): (RefSeq) large ribosomal subunit protein mL64 [K29077]
